iWV1314 (panAsp-GEM): Tricarboxylic acid cycle and glyoxylate/dicarboxylate metabolism
Organism: Aspergillus oryzae
50 reactions and 54 genes.

reaction | equation | compartment | EC | gene rule | PMID
r89: NADP-dependent isocitrate dehydrogenase | isocitrate + NADP(+) → 2-oxoglutarate + CO2 + NADPH | cytosol | 1.1.1.42 | AO090005001404 | -
r90: NADP-dependent isocitrate dehydrogenase | NADP(+) + isocitrate → 2-oxoglutarate + CO2 + NADPH | compartment p | 1.1.1.42 | AO090005001404 | -
r98: Fumarate reductase (flavoprotein subunit) | fumarate [cytosol] + FADH2 [mitochondrion] → succinate [cytosol] + FAD [mitochondrion] | several | 1.3.99.1 | AO090003000831 | -
r102: NAD-dependent malate dehydrogenase | (S)-malate + NAD(+) ⇌ NADH + oxaloacetate | cytosol | 1.1.1.37 | AO090701000013 | -
r103: Citrate lyase | citrate ⇌ acetate + oxaloacetate | cytosol | 4.1.3.6 | AO090009000285 | -
r107: Carboxyphosphonoenolpyruvate phosphonomutase | H2O + oxaloacetate → acetate + oxalate | cytosol | 3.7.1.1 | AO090701000233 | -
r110: Oxalate decarboxylase | oxalate → CO2 + formate | cytosol | 4.1.1.2 | AO090005000078 | -
r111: Oxalate decarboxylase | oxalate → CO2 + formate | cytosol | 4.1.1.2 | AO090010000631 | -
r108: Carboxyphosphonoenolpyruvate phosphonomutase | H2O + oxaloacetate → acetate + oxalate | cytosol | 3.7.1.1 | AO090701000316 | -
r109: Carboxyphosphonoenolpyruvate phosphonomutase | H2O + oxaloacetate → acetate + oxalate | cytosol | 3.7.1.1 | AO090005001508 | -
r104: ATP citrate synthase | ATP + citrate + CoA → acetyl-CoA + ADP + oxaloacetate + phosphate | cytosol | 2.3.3.8 | AO090023000205 and AO090023000206 | -
r106: Isocitrate lyase | isocitrate → glyoxylate + succinate | compartment p | 4.1.3.1 | AO090009000219 | -
r105: Malate synthase | acetyl-CoA + glyoxylate + H2O → CoA + (S)-malate | compartment p | 2.3.3.9 | AO090009000557 | -
r119: Glycolaldehyde dehydrogenase | glycoaldehyde + H2O + NAD(+) ⇌ glycolate + NADH | compartment p | 1.2.1.21 | - | -
r112: Glyoxylate reductase | NADP(+) + glycolate → glyoxylate + NADPH | compartment p | 1.1.1.79 | AO090011000368 | -
r113: Glyoxylate reductase | NADP(+) + glycolate → glyoxylate + NADPH | compartment p | 1.1.1.79 | AO090003001032 | -
r114: Glyoxylate reductase | NADP(+) + glycolate → glyoxylate + NADPH | compartment p | 1.1.1.79 | AO090023000508 | -
r115: Glycolate oxidase | glycolate + oxygen → hydrogen peroxide + glyoxylate | compartment p | 1.1.3.15 | AO090010000085 | -
r116: Glycolate oxidase | glycolate + oxygen → hydrogen peroxide + glyoxylate | compartment p | 1.1.3.15 | AO090010000623 | -
r117: Glycolate oxidase | glycolate + oxygen → hydrogen peroxide + glyoxylate | compartment p | 1.1.3.15 | AO090138000044 | -
r118: Glycolate oxidase | glycolate + oxygen → hydrogen peroxide + glyoxylate | compartment p | 1.1.3.15 | AO090026000735 | -
r120: Hydroxypyruvate reductase | D-glycerate + NAD(+) ⇌ 3-hydroxypyruvate + NADH | compartment p | 1.1.1.29 | AO090012000231 | -
r121: Tartrate dehydrogenase | NAD(+) + tartrate ⇌ NADH + 2-hydroxy-3-oxosuccinic acid | cytosol | 1.1.1.93 | AO090003000929 | -
r122: Tartrate dehydrogenase | NAD(+) + tartrate ⇌ NADH + 2-hydroxy-3-oxosuccinic acid | cytosol | 1.1.1.93 | AO090020000210 | -
r123: Oxaloglycolate reductase (decarboxylating) | NAD(+) + 2-hydroxy-3-oxosuccinic acid → CO2 + D-glycerate + NADH | cytosol | 1.1.1.92 | - | -
r74: Citrate synthase | acetyl-CoA + H2O + oxaloacetate ⇌ citrate + CoA | mitochondrion | 2.3.3.1 | AO090010000170 | -
r75: Citrate synthase | acetyl-CoA + H2O + oxaloacetate ⇌ citrate + CoA | mitochondrion | 2.3.3.1 | AO090012000318 | -
r76: Citrate synthase | acetyl-CoA + H2O + oxaloacetate ⇌ citrate + CoA | mitochondrion | 2.3.3.1 | AO090102000627 | -
r77: Aconitate hydratase | citrate ⇌ cis-aconitate + H2O | mitochondrion | 4.2.1.3 | AO090005000045 | -
r78: Aconitate hydratase | citrate ⇌ cis-aconitate + H2O | mitochondrion | 4.2.1.3 | AO090001000484 | -
r79: Aconitate hydratase | citrate ⇌ cis-aconitate + H2O | mitochondrion | 4.2.1.3 | AO090001000642 | -
r80: Aconitate hydratase | citrate ⇌ cis-aconitate + H2O | mitochondrion | 4.2.1.3 | AO090003000415 | -
r81: Aconitate hydratase | citrate ⇌ cis-aconitate + H2O | mitochondrion | 4.2.1.3 | ZY085753 | -
r82: Aconitate hydratase | cis-aconitate + H2O ⇌ isocitrate | mitochondrion | 4.2.1.3 | AO090005000045 | -
r83: Aconitate hydratase | cis-aconitate + H2O ⇌ isocitrate | mitochondrion | 4.2.1.3 | AO090001000484 | -
r84: Aconitate hydratase | cis-aconitate + H2O ⇌ isocitrate | mitochondrion | 4.2.1.3 | AO090001000484 | -
r85: Aconitate hydratase | cis-aconitate + H2O ⇌ isocitrate | mitochondrion | 4.2.1.3 | AO090003000415 | -
r86: Aconitate hydratase | cis-aconitate + H2O ⇌ isocitrate | mitochondrion | 4.2.1.3 | ZY085753 | -
r87: NAD-dependent isocitrate dehydrogenase | isocitrate + NAD(+) → 2-oxoglutarate + CO2 + NADH | mitochondrion | 1.1.1.41 | AO090003000008 and AO090012000629 | -
r91: Dihydrolipoamide S-succinyltransferase complex | 2-oxoglutarate + CoA + NAD(+) → CO2 + hydrogen + NADH + succinyl-CoA | mitochondrion | 1.2.4.2, 2.3.1.61, 1.8.1.4 | AO090003001055 and AO090005001170 and AO090005001171 and AO090005001173 and AO090005001174 and AO090020000008 and AO090011000486 | -
r92: Succinyl-CoA alpha-ketoacid-CoA transferase | acetoacetate + succinyl-CoA → acetoacetyl-CoA + succinate | mitochondrion | 2.8.3.5 | AO090003000943 | -
r95: Succinate-CoA ligase (GDP-forming) | GDP + phosphate + succinyl-CoA ⇌ CoA + GTP + succinate | mitochondrion | 6.2.1.4 | AO090009000644 | -
r96: Succinate-CoA ligase (ADP-forming) | ADP + phosphate + succinyl-CoA ⇌ ATP + CoA + succinate | mitochondrion | 6.2.1.5 | AO090038000330 and AO090206000040 and AO090023000354 | -
r97: Succinate dehydrogenase (flavoprotein subunit) | ubiquinone + succinate ⇌ fumarate + ubiquinol | mitochondrion | 1.3.5.1 | AO090020000415 and AO090020000596 and AO090010000505 and ZY029275 | -
r99: Fumarate reductase (flavoprotein subunit) | FADH2 + fumarate → FAD + succinate | mitochondrion | 1.3.99.1 | AO090005000592 | -
r100: Fumarate hydratase | fumarate + H2O ⇌ (S)-malate | mitochondrion | 4.2.1.2 | AO090120000133 | -
r101: NAD-dependent malate dehydrogenase | (S)-malate + NAD(+) ⇌ NADH + oxaloacetate | mitochondrion | 1.1.1.37 | AO090005000438 | -
r93: Succinyl-CoA alpha-ketoacid-CoA transferase | acetoacetate + succinyl-CoA → acetoacetyl-CoA + succinate | mitochondrion | 2.8.3.5 | AO090009000195 | -
r94: Succinyl-CoA alpha-ketoacid-CoA transferase | acetoacetate + succinyl-CoA → acetoacetyl-CoA + succinate | mitochondrion | 2.8.3.5 | AO090124000071 | -
r88: NADP-dependent isocitrate dehydrogenase | isocitrate + NADP(+) → 2-oxoglutarate + CO2 + NADPH | mitochondrion | 1.1.1.42 | AO090005001404 | -

Genes: AO090010000170, AO090012000318, AO090102000627, AO090005000045, AO090001000484, AO090001000642, AO090003000415, ZY085753, AO090003000008, AO090012000629, AO090005001404, AO090003001055, AO090005001170, AO090005001171, AO090005001173, AO090005001174, AO090020000008, AO090011000486, AO090003000943, AO090009000195, AO090124000071, AO090009000644, AO090038000330, AO090206000040, AO090023000354, AO090020000415, AO090020000596, AO090010000505, ZY029275, AO090003000831, AO090005000592, AO090120000133, AO090005000438, AO090701000013, AO090009000285, AO090023000205, AO090023000206, AO090009000557, AO090009000219, AO090701000233, AO090701000316, AO090005001508, AO090005000078, AO090010000631, AO090011000368, AO090003001032, AO090023000508, AO090010000085, AO090010000623, AO090138000044, AO090026000735, AO090012000231, AO090003000929, AO090020000210